# Methane metabolism - Streptomyces violaceoruber
KEGG pathway svu00680
Organism: Streptomyces violaceoruber (Prokaryotes > Bacteria > Actinomycetota > Streptomyces)
Projected from a reference pathway through KEGG orthologs, so not all of it need apply to this organism.
Class: Metabolism > Energy metabolism

Methane is metabolized principally by methanotrophs and methanogens in the global carbon cycle. Methanotrophs consume methane as the only source of carbon, while methanogens produce methane as a metabolic byproduct. Methylotrophs, which are microorganisms that can obtain energy for growth by oxidizing one-carbon compounds, such as methanol and methane, are situated between methanotrophs and methanogens. Methanogens can obtain energy for growth by converting a limited number of substrates to methane under anaerobic conditions. Three types of methanogenic pathways are known: CO2 to methane, methanol to methane, and acetate to methane. Methanogens use 2-mercaptoethanesulfonate (CoM; coenzyme M) as the terminal methyl carrier in methanogenesis and have four enzymes for CoM biosynthesis. Coenzyme B-Coenzyme M heterodisulfide reductase (Hdr), requiring for the final reaction steps of methanogenic pathway, is divided into two types: cytoplasmic HdrABC in most methanogens and membrane-bound HdrED in Methanosarcina species. In methanotrophs and methyltrophs methane is oxidized to form formaldehyde, which is at the diverging point for further oxidation to CO2 for energy source and assimilation for biosynthesis. There are three pathways that convert formaldehyde to C2 or C3 compounds: serine pathway, ribulose monophosphate pathway, and xylulose monophosphate pathway. The first two pathways are found in prokaryotes and the third is found in yeast. As a special case of methylotrophs, various amines can be used as carbon sources in trimethylamine metabolism.

## Serine biosynthesis, glycerate-3P => serine (module M00020, complete in this genome)
1) 3-Phospho-D-glycerate => 3-Phosphonooxypyruvate. 3-Phospho-D-glycerate + NAD+ <=> 3-Phosphonooxypyruvate + NADH + H+ (R01513, EC 1.1.1.95). Catalysed by D-3-phosphoglycerate dehydrogenase / 2-oxoglutarate reductase: B1H20_26045, B1H20_34040.
2) 3-Phosphonooxypyruvate => O-Phospho-L-serine. O-Phospho-L-serine + 2-Oxoglutarate <=> 3-Phosphonooxypyruvate + L-Glutamate (R04173, EC 2.6.1.52). Catalysed by phosphoserine aminotransferase: B1H20_20370.
3) O-Phospho-L-serine => L-Serine. O-Phospho-L-serine + H2O <=> L-Serine + Orthophosphate (R00582, EC 3.1.3.3). Catalysed by phosphoserine phosphatase: B1H20_06045.

## F420 biosynthesis, archaea (module M00378, partly present)
1) 5-Amino-6-(1-D-ribitylamino)uracil => 5-Amino-5-(4-hydroxybenzyl)-6-(D-ribitylimino)-5,6-dihydrouracil. 5-Amino-6-(1-D-ribitylamino)uracil + L-Tyrosine + S-Adenosyl-L-methionine <=> 5-Amino-5-(4-hydroxybenzyl)-6-(D-ribitylimino)-5,6-dihydrouracil + Iminoglycine + L-Methionine + 5'-Deoxyadenosine (R12161, EC 2.5.1.147). Catalysed by FO synthase: fbiC (B1H20_13635).
2) 5-Amino-5-(4-hydroxybenzyl)-6-(D-ribitylimino)-5,6-dihydrouracil => 7,8-Didemethyl-8-hydroxy-5-deazariboflavin. 5-Amino-5-(4-hydroxybenzyl)-6-(D-ribitylimino)-5,6-dihydrouracil + S-Adenosyl-L-methionine <=> 7,8-Didemethyl-8-hydroxy-5-deazariboflavin + Ammonia + L-Methionine + 5'-Deoxyadenosine (R12162, EC 4.3.1.32). Catalysed by FO synthase: fbiC.
3) New starting compound: (2S)-2-Phospholactate => (2S)-Lactyl-2-diphospho-5'-guanosine. (2S)-2-Phospholactate + GTP <=> (2S)-Lactyl-2-diphospho-5'-guanosine + Diphosphate (R09397, EC 2.7.7.68). Catalysed by 2-phospho-L-lactate/phosphoenolpyruvate guanylyltransferase: B1H20_26440.
4) (2S)-Lactyl-2-diphospho-5'-guanosine + 7,8-Didemethyl-8-hydroxy-5-deazariboflavin => Coenzyme F420-0. 7,8-Didemethyl-8-hydroxy-5-deazariboflavin + (2S)-Lactyl-2-diphospho-5'-guanosine <=> Coenzyme F420-0 + GMP (R09398, EC 2.7.8.28). Catalysed by LPPG:FO 2-phospho-L-lactate transferase: B1H20_12295.
5) Coenzyme F420-0 => Coenzyme F420-1. Coenzyme F420-0 + GTP + L-Glutamate <=> Coenzyme F420-1 + GDP + Orthophosphate (R09399, EC 6.3.2.31). Catalysed by dehydro coenzyme F420 reductase / coenzyme F420-0:L-glutamate ligase / coenzyme F420-1:gamma-L-glutamate ligase: B1H20_12300.
6) Coenzyme F420-1 => Coenzyme F420. Coenzyme F420-1 + GTP + L-Glutamate <=> Coenzyme F420 + GDP + Orthophosphate (R09400, EC 6.3.2.34). Catalysed by dehydro coenzyme F420 reductase / coenzyme F420-0:L-glutamate ligase / coenzyme F420-1:gamma-L-glutamate ligase: B1H20_12300.

## Coenzyme M biosynthesis (module M00358, partly present)
1) Phosphoenolpyruvate => (2R)-O-Phospho-3-sulfolactate. Reaction R07476. No gene is listed for this step.
2) (2R)-O-Phospho-3-sulfolactate => (2R)-3-Sulfolactate. (2R)-O-Phospho-3-sulfolactate + H2O <=> (2R)-3-Sulfolactate + Orthophosphate (R05789, EC 3.1.3.71). Catalysed by 2-phosphosulfolactate phosphatase: B1H20_32645.
3) (2R)-3-Sulfolactate => 3-Sulfopyruvate. (2R)-3-Sulfolactate + NAD+ <=> 3-Sulfopyruvate + NADH + H+ (R07136, EC 1.1.1.37). Catalysed by malate dehydrogenase: B1H20_22380.
4) 3-Sulfopyruvate => Sulfoacetaldehyde. 3-Sulfopyruvate <=> Sulfoacetaldehyde + CO2 (R05774, EC 4.1.1.79). Catalysed by sulfopyruvate decarboxylase subunit alpha: B1H20_34145; sulfopyruvate decarboxylase subunit beta: B1H20_34140.
5) Sulfoacetaldehyde => Coenzyme M. Reaction R09153. No gene is listed for this step.

## Formaldehyde assimilation, ribulose monophosphate pathway (module M00345, partly present)
1) D-Ribulose 5-phosphate + Formaldehyde => D-arabino-Hex-3-ulose 6-phosphate. Reaction R05338. No gene is listed for this step.
2) D-arabino-Hex-3-ulose 6-phosphate => D-Fructose 6-phosphate. Reaction R05339. No gene is listed for this step.
3) D-Fructose 6-phosphate => D-Fructose 1,6-bisphosphate. ATP + D-Fructose 6-phosphate <=> ADP + D-Fructose 1,6-bisphosphate (R00756, EC 2.7.1.11). Catalysed by ATP-dependent phosphofructokinase / diphosphate-dependent phosphofructokinase: B1H20_03000, B1H20_25510.
4) D-Fructose 1,6-bisphosphate <=> D-Glyceraldehyde 3-phosphate. D-Fructose 1,6-bisphosphate <=> Glycerone phosphate + D-Glyceraldehyde 3-phosphate (R01068, EC 4.1.2.13). Catalysed by fructose-bisphosphate aldolase, class II: B1H20_15645, B1H20_33770.

## Further reactions
- Glycine => L-Serine. 5,10-Methylenetetrahydrofolate + Glycine + H2O <=> Tetrahydrofolate + L-Serine (R00945, EC 2.1.2.1). Catalysed by glycine hydroxymethyltransferase: glyA (B1H20_25030), B1H20_25185, B1H20_25820.
- 2-Phospho-D-glycerate <=> Phosphoenolpyruvate. 2-Phospho-D-glycerate <=> Phosphoenolpyruvate + H2O (R00658, EC 4.2.1.11). Catalysed by enolase 1/2/3: B1H20_01030, B1H20_12640.
- Phosphoenolpyruvate => Oxaloacetate. Orthophosphate + Oxaloacetate <=> H2O + Phosphoenolpyruvate + CO2 (R00345, EC 4.1.1.31). Catalysed by phosphoenolpyruvate carboxylase: B1H20_12945.
- Oxaloacetate => (S)-Malate. (S)-Malate + NAD+ <=> Oxaloacetate + NADH + H+ (R00342, EC 1.1.1.37). Catalysed by malate dehydrogenase: B1H20_22380.
- 5,10-Methylenetetrahydromethanopterin => 5-Methyl-5,6,7,8-tetrahydromethanopterin. 5,10-Methylenetetrahydromethanopterin + Reduced coenzyme F420 <=> 5-Methyl-5,6,7,8-tetrahydromethanopterin + Coenzyme F420 (R04464, EC 1.5.98.2). Catalysed by 5,10-methylenetetrahydromethanopterin reductase: B1H20_00460.
- 5-Methyl-5,6,7,8-tetrahydromethanopterin + Coenzyme M <=> 2-(Methylthio)ethanesulfonate. 5-Methyl-5,6,7,8-tetrahydromethanopterin + Coenzyme M + 2 Sodium cation(side 1) <=> 5,6,7,8-Tetrahydromethanopterin + 2-(Methylthio)ethanesulfonate + 2 Sodium cation(side 2) (R04347, EC 7.2.1.4). Catalysed by tetrahydromethanopterin S-methyltransferase subunit A: B1H20_29990.
- Acetate <=> Acetyl phosphate. ATP + Acetate <=> ADP + Acetyl phosphate (R00315, EC 2.7.2.1). Catalysed by acetate kinase: B1H20_25500.
- Acetyl phosphate <=> Acetyl-CoA. Acetyl-CoA + Orthophosphate <=> CoA + Acetyl phosphate (R00230, EC 2.3.1.8). Catalysed by phosphate acetyltransferase: B1H20_25505.
- Acetate <=> Acetyl-CoA. ATP + Acetate + CoA <=> AMP + Diphosphate + Acetyl-CoA (R00235, EC 6.2.1.1). Catalysed by acetyl-CoA synthetase: B1H20_29365.
- D-Glyceraldehyde 3-phosphate => (5-Formylfuran-3-yl)methyl phosphate. (5-Formylfuran-3-yl)methyl phosphate + Orthophosphate + 2 H2O <=> 2 D-Glyceraldehyde 3-phosphate (R10935, EC 4.2.3.153). Catalysed by (5-formylfuran-3-yl)methyl phosphate synthase: B1H20_02645.
- D-Fructose 1,6-bisphosphate => D-Fructose 6-phosphate. D-Fructose 1,6-bisphosphate + H2O <=> D-Fructose 6-phosphate + Orthophosphate (R00762, EC 3.1.3.11). Catalysed by fructose-1,6-bisphosphatase II: B1H20_23610.
- L-Serine => 5,10-Methylenetetrahydromethanopterin. L-Serine + 5,6,7,8-Tetrahydromethanopterin <=> 5,10-Methylenetetrahydromethanopterin + Glycine + H2O (R09099, EC 2.1.2.1). Catalysed by glycine hydroxymethyltransferase: glyA, B1H20_25185, B1H20_25820.
- 2-Phospho-D-glycerate <=> 3-Phospho-D-glycerate (R01518, EC 5.4.2.11). Catalysed by 2,3-bisphosphoglycerate-dependent phosphoglycerate mutase: B1H20_19245; 2,3-bisphosphoglycerate-dependent phosphoglycerate mutase: B1H20_26155.
- Phosphoenolpyruvate => Enolpyruvoyl-2-diphospho-5'-guanosine. Phosphoenolpyruvate + GTP <=> Enolpyruvoyl-2-diphospho-5'-guanosine + Diphosphate (R12646, EC 2.7.7.105). Catalysed by 2-phospho-L-lactate/phosphoenolpyruvate guanylyltransferase: B1H20_26440.
- Enolpyruvoyl-2-diphospho-5'-guanosine + 7,8-Didemethyl-8-hydroxy-5-deazariboflavin => Dehydro coenzyme F420-0. Enolpyruvoyl-2-diphospho-5'-guanosine + 7,8-Didemethyl-8-hydroxy-5-deazariboflavin <=> GMP + Dehydro coenzyme F420-0 (R12648, EC 2.7.8.28). Catalysed by LPPG:FO 2-phospho-L-lactate transferase: B1H20_12295.
- Dehydro coenzyme F420-0 => Coenzyme F420-0. Coenzyme F420-0 + FMN <=> Dehydro coenzyme F420-0 + Reduced FMN (R12720, EC 1.3.8.17). Catalysed by dehydro coenzyme F420 reductase / coenzyme F420-0:L-glutamate ligase / coenzyme F420-1:gamma-L-glutamate ligase: B1H20_12300.
- Links Coenzyme M + 5-Methyl-H4SPT and 2-(Methylthio)ethanesulfonate + Tetrahydrosarcinapterin. 5-Methyl-H4SPT + Coenzyme M + 2 Sodium cation(side 1) <=> Tetrahydrosarcinapterin + 2-(Methylthio)ethanesulfonate + 2 Sodium cation(side 2) (R12291, EC 7.2.1.4). Catalysed by tetrahydromethanopterin S-methyltransferase subunit A: B1H20_29990.
- S-(Hydroxymethyl)glutathione => S-Formylglutathione. S-(Hydroxymethyl)glutathione + NAD+ <=> S-Formylglutathione + NADH + H+ (R06983, EC 1.1.1.284). Catalysed by S-(hydroxymethyl)glutathione dehydrogenase / alcohol dehydrogenase: B1H20_05495, B1H20_08415.

## Other genes on the map
- B1H20_15035: acetyl-coenzyme

## Modules complete in this genome
- Serine biosynthesis, glycerate-3P => serine (M00020)
